Organism: Williamsia sterculiae. Proteins placed by automatic annotation (unreviewed entries).

Sub-pathway: AMP from IMP
Step 1 of 2: adenylosuccinate synthase (EC 6.3.4.4). Genes: purA (SAMN05445060_0277, A0A1N7CPL9)
  IMP + L-aspartate + GTP = N(6)-(1,2-dicarboxyethyl)-AMP + GDP + phosphate + 2 H(+) [RHEA:15753]
Step 2 of 2: adenylosuccinate lyase (EC 4.3.2.2). Genes: SAMN05445060_3293 (A0A1N7GYI8)
  (2S)-2-[5-amino-1-(5-phospho-beta-D-ribosyl)imidazole-4-carboxamido]succinate = 5-amino-1-(5-phospho-beta-D-ribosyl)imidazole-4-carboxamide + fumarate [RHEA:23920]
  N(6)-(1,2-dicarboxyethyl)-AMP = fumarate + AMP [RHEA:16853]

Pathway: AMP biosynthesis via de novo pathway (purine metabolism) in Williamsia sterculiae.
